(S)-3-hydroxy-3-methylglutaryl-CoA degradation in Tolypocladium paradoxum

Class: Metabolic intermediate metabolism. Proteins placed by automatic annotation (unreviewed entries).

Sub-pathway: acetoacetate from (S)-3-hydroxy-3-methylglutaryl-CoA
Step 1 of 1: hydroxymethylglutaryl-CoA lyase (EC 4.1.3.4). Genes: TPAR_07466 (A0A2S4KQ80)
  (3S)-3-hydroxy-3-methylglutaryl-CoA = acetoacetate + acetyl-CoA [RHEA:24404]
